muropeptide degradation

Organism: Shewanella oneidensis MR-1
Source: SONE211586Cyc 22.5 (computationally predicted pathway/genome database)

Reaction steps:
1. L-alanyl-γ-D-glutamyl-meso-2,6-diaminopimeloyl-D-alanine + H2O => L-alanyl-γ-D-glutamyl-meso-diaminopimelate + D-alanine (EC 3.4.17.13; RXN0-5227)
   no enzyme is linked to this step in the database
2. L-alanyl-γ-D-glutamyl-meso-diaminopimelate + H2O => L-alanyl-D-glutamate + meso-diaminopimelate (RXN0-961)
   no enzyme is linked to this step in the database
3. L-alanyl-D-glutamate => L-alanyl-L-glutamate (EC 5.1.1.20; RXN0-5228)
   no enzyme is linked to this step in the database
4. L-alanyl-L-glutamate + H2O => L-alanine + L-glutamate (EC 3.4.13.18; RXN0-6981)
   enzyme: aminoacyl-histidine/glycine-aspartate dipeptidase PepD, encoded by pepD (SO_1115); located in cytosol

Genes (1): pepD

Identifier: PWY0-1546
Pathway class: Polymeric Compound Degradation
Evidence: computational
